Oxidative phosphorylation in Martinezella miluonensis

Class: Energy metabolism. Proteins placed by automatic annotation (unreviewed entries).

Member: cytochrome-c oxidase (EC 7.1.1.9). Genes: GA0061102_1010111 (A0A1C3VAK2)
  4 Fe(II)-[cytochrome c] + O2 + 8 H(+)(in) = 4 Fe(III)-[cytochrome c] + 2 H2O + 4 H(+)(out) [RHEA:11436]
